MapMan bin: RNA processing > pre-mRNA splicing > spliceosome-associated non-snRNP factor activities > splicing regulatory kinase (PRP4K)
Species: Musa acuminata
Database: MapMan bin assignment (PLAZA 5.0)
Identifier: 16.2.6.8
Parent bin: RNA processing > pre-mRNA splicing > spliceosome-associated non-snRNP factor activities

Genes assigned to this bin (2):
- Ma01_g06070
- Ma01_g15850
